# Nucleotide metabolism > purines > catabolism > urate oxidase (UOX)

Organism: Asparagus officinalis
Source: MapMan bin assignment (PLAZA 5.0)

Genes assigned to this bin (1):
- evm.TU.AsparagusV1_04.738.V1.1

Identifier: 6.1.5.5
Parent bin: Nucleotide metabolism > purines > catabolism
